One subsystem of EMBL GEMs Arthrobacter luteolus NBRC 107841, a genome-scale metabolic model of Arthrobacter luteolus NBRC 107841: 28 reactions and 30 genes.
The model file names no subsystems; reactions are grouped by the subsystem or pathway that their identifiers have in BiGG, VMH, KEGG or MetaCyc, so a group may be only a fragment of its pathway.

1. Acetylornithine deacetylase, EC 3.5.1.16
   N2-Acetyl-L-ornithine + H2O -> Acetate + Ornithine  (cytosol)
   Genes: WP_066302401.1

2. Ornithine carbamoyltransferase, EC 2.1.3.3
   Carbamoyl phosphate + Ornithine <-> L-Citrulline + H+ + Phosphate  (cytosol)
   Genes: WP_066302937.1

3. Argininosuccinate synthase, EC 6.3.4.5
   L-Aspartate + ATP + L-Citrulline -> AMP + N(omega)-(L-Arginino)succinate + H+ + Diphosphate  (cytosol)
   Genes: WP_066302939.1

4. Argininosuccinate lyase, EC 4.3.2.1
   N(omega)-(L-Arginino)succinate <-> L-Arginine + Fumarate  (cytosol)
   Genes: WP_066298534.1 or WP_066302944.1

5. L Arginine pyruvate transaminase, EC 2.6.1.84
   L-Arginine + Pyruvate <-> L-Alanine + 2-Oxoarginine  (cytosol)
   Genes: WP_066302760.1

6. Oxoarginine decarboxylase, EC 4.1.1.75
   H+ + 2-Oxoarginine -> CO2 + 4-Guanidinobutanal  (cytosol)
   Genes: WP_066301688.1

7. 4 Guanidinobutanoate, EC 1.2.1.54
   H2O + Nicotinamide adenine dinucleotide + 4-Guanidinobutanal -> 2 H+ + Nicotinamide adenine dinucleotide - reduced + 4 Guanidinobutanoate  (cytosol)

8. 4-Guanidinobutanoate amidinohydrolase, EC 3.5.3.7
   H2O + 4 Guanidinobutanoate -> 4-Aminobutanoate + Urea  (cytosol)
   Genes: WP_066301691.1

9. 4-aminobutyrate transaminase, EC 2.6.1.19
   4-Aminobutanoate + 2-Oxoglutarate -> L-Glutamate + Succinic semialdehyde  (cytosol)
   Genes: WP_066296268.1 or WP_066298594.1 or WP_066302404.1

10. N-acetylglutamate synthase, EC 2.3.1.1
   Acetyl-CoA + L-Glutamate -> N-Acetyl-L-glutamate + Coenzyme A + H+  (cytosol)
   Genes: WP_066300709.1 or WP_066302921.1

11. Acetylglutamate kinase, EC 2.7.2.8
   N-Acetyl-L-glutamate + ATP -> N-Acetyl-L-glutamyl 5-phosphate + ADP  (cytosol)
   Genes: WP_066302923.1

12. N-acetyl-g-glutamyl-phosphate reductase, EC 1.2.1.38
   N-Acetyl-L-glutamate 5-semialdehyde + Nicotinamide adenine dinucleotide phosphate + Phosphate <-> N-Acetyl-L-glutamyl 5-phosphate + H+ + Nicotinamide adenine dinucleotide phosphate - reduced  (cytosol)
   Genes: WP_066302919.1

13. Acetylornithine transaminase, EC 2.6.1.11
   N2-Acetyl-L-ornithine + 2-Oxoglutarate <-> N-Acetyl-L-glutamate 5-semialdehyde + L-Glutamate  (cytosol)
   Genes: WP_066302932.1

14. N-acetylornithine deacetylase
   N-Acetyl-L-glutamate 5-semialdehyde + H2O -> Acetate + L-Glutamate 5-semialdehyde  (cytosol)
   Genes: WP_066302401.1

15. L-glutamate 5-semialdehyde dehydratase (spontaneous)
   L-Glutamate 5-semialdehyde -> 1-Pyrroline-5-carboxylate + H+ + H2O  (cytosol)
   Genes: none (spontaneous)

16. 1-pyrroline-5-carboxylate dehydrogenase, EC 1.5.1.12
   1-Pyrroline-5-carboxylate + 2 H2O + Nicotinamide adenine dinucleotide -> L-Glutamate + H+ + Nicotinamide adenine dinucleotide - reduced  (cytosol)
   Genes: WP_066303471.1

17. Glutamate 5-kinase, EC 2.7.2.11
   ATP + L-Glutamate -> ADP + L-Glutamate 5-phosphate  (cytosol)
   Genes: WP_083521433.1

18. Glutamate-5-semialdehyde dehydrogenase, EC 1.2.1.41
   L-Glutamate 5-phosphate + H+ + Nicotinamide adenine dinucleotide phosphate - reduced -> L-Glutamate 5-semialdehyde + Nicotinamide adenine dinucleotide phosphate + Phosphate  (cytosol)
   Genes: WP_066297251.1

19. Glutamate 5 semialdehyde dehydrogenase, EC 1.2.1.41
   L-Glutamate 5-phosphate + H+ + Nicotinamide adenine dinucleotide - reduced -> L-Glutamate 5-semialdehyde + Nicotinamide adenine dinucleotide + Phosphate  (cytosol)
   Genes: WP_066297251.1

20. Pyrroline-5-carboxylate reductase, EC 1.5.1.2
   1-Pyrroline-5-carboxylate + 2 H+ + Nicotinamide adenine dinucleotide phosphate - reduced -> Nicotinamide adenine dinucleotide phosphate + L-Proline  (cytosol)
   Genes: WP_066296446.1

21. Proline dehydrogenase, EC 1.5.99.8
   Flavin adenine dinucleotide oxidized + L-Proline -> 1-Pyrroline-5-carboxylate + Flavin adenine dinucleotide reduced + H+  (cytosol)
   Genes: WP_066303471.1

22. Pyrroline-5-carboxylate reductase(nadh), EC 1.5.99.8
   1-Pyrroline-5-carboxylate + 2 H+ + Nicotinamide adenine dinucleotide - reduced -> Nicotinamide adenine dinucleotide + L-Proline  (cytosol)
   Genes: WP_066296446.1

23. Succinate-semialdehyde dehydrogenase (NAD), EC 1.2.1.24
   H2O + Nicotinamide adenine dinucleotide + Succinic semialdehyde -> 2 H+ + Nicotinamide adenine dinucleotide - reduced + Succinate  (cytosol)
   Genes: WP_066299162.1 or WP_066302087.1 or WP_066302407.1

24. Succinate-semialdehyde dehydrogenase (NADP), EC 1.2.1.79
   H2O + Nicotinamide adenine dinucleotide phosphate + Succinic semialdehyde -> 2 H+ + Nicotinamide adenine dinucleotide phosphate - reduced + Succinate  (cytosol)
   Genes: WP_066299047.1 or WP_066299162.1 or WP_066302087.1 or WP_066302407.1

25. Aminopeptidase (pro-gly)
   H2O + L-Prolinylglycine -> Glycine + L-Proline  (cytosol)
   Genes: WP_066301202.1 or WP_083521352.1

26. Carbamoyl-phosphate synthase (glutamine-hydrolysing), EC 6.3.5.5
   2 ATP + L-Glutamine + H2O + Bicarbonate -> 2 ADP + Carbamoyl phosphate + L-Glutamate + 2 H+ + Phosphate  (cytosol)
   Genes: WP_083521518.1

27. Putrescine Transaminase, EC 2.6.1.82
   2-Oxoglutarate + Putrescine -> 4-Aminobutanal + L-Glutamate  (cytosol)
   Genes: WP_066302404.1

28. Aminobutyraldehyde dehydrogenase, EC 1.2.1.3
   4-Aminobutanal + H2O + Nicotinamide adenine dinucleotide -> 4-Aminobutanoate + 2 H+ + Nicotinamide adenine dinucleotide - reduced  (cytosol)
   Genes: WP_066298592.1 or WP_066299194.1 or WP_066300623.1 or WP_066302087.1

Genes: WP_066296268.1, WP_066298594.1, WP_066302404.1, WP_066298592.1, WP_066299194.1, WP_066300623.1, WP_066302087.1, WP_066302923.1, WP_066300709.1, WP_066302921.1, WP_066302401.1, WP_066302932.1, WP_066302919.1, WP_066301202.1, WP_083521352.1, WP_066298534.1, WP_066302944.1, WP_066302939.1, WP_066302760.1, WP_083521518.1, WP_066297251.1, WP_083521433.1, WP_066301691.1, WP_066301688.1, WP_066302937.1, WP_066303471.1, WP_066296446.1, WP_066299162.1, WP_066302407.1, WP_066299047.1

Subsystem: Arginine and proline metabolism